676715242 targets
Sisymbrium irio, PlantRegMap

Method: promoter scan with the factor's binding motif, no further support

Genes with the motif in their promoter (664):
676770898, 676730566, 676697284, 676777728, 676716870, 676725794, 676742600, 676761042, 676766724, 676755966, 676779762, 676726712, 676786732, 676772754, 676770154, 676772214, 676723058, 676699192, 676737584, 676701452, 676763982, 676767384, 676794698, 676747168, 676751174,
676696222, 676747084, 676714260, 676790906, 676739460, 676730634, 676703996, 676747434, 676767408, 676696718, 676748114, 676761994, 676740274, 676792366, 676793826, 676714640, 676718016, 676751772, 676709320, 676742690, 676736112, 676773406, 676759506, 676783442, 676794020,
676764172, 676790974, 676724924, 676747440, 676708570, 676709266, 676704690, 676771256, 676738166, 676773330, 676722568, 676766936, 676725240, 676785908, 676709026, 676785358, 676715650, 676793614, 676780028, 676738324, 676740048, 676778074, 676716430, 676708892, 676725064,
676789876, 676704002, 676770838, 676771752, 676715260, 676733546, 676708336, 676748054, 676781160, 676768078, 676769028, 676778758, 676788402, 676778866, 676716358, 676768394, 676743628, 676742408, 676764208, 676774880, 676722840, 676760248, 676774352, 676783988, 676735474,
676720598, 676745054, 676747754, 676785496, 676707662, 676779854, 676778072, 676743556, 676718768, 676696658, 676713618, 676727048, 676699458, 676756982, 676696806, 676740182, 676713494, 676722620, 676711226, 676717584, 676739842, 676790836, 676746138, 676724844, 676746140,
676777068, 676736846, 676735736, 676719798, 676731612, 676706696, 676765016, 676756336, 676737888, 676787904, 676768596, 676760816, 676750594, 676793628, 676746308, 676772002, 676696390, 676707752, 676725214, 676743000, 676746484, 676734158, 676759494, 676735634, 676762864,
676717248, 676698148, 676737476, 676789830, 676779672, 676739906, 676756600, 676793232, 676746526, 676722974, 676704172, 676708862, 676731766, 676759944, 676713298, 676731660, 676712508, 676756308, 676721836, 676718604, 676698808, 676747580, 676731630, 676792138, 676749982,
676753924, 676715512, 676726538, 676733520, 676703258, 676719158, 676742612, 676756542, 676703530, 676754934, 676716466, 676707794, 676764546, 676755968, 676795012, 676789158, 676712652, 676791740, 676714450, 676704702, 676770316, 676715254, 676700642, 676771622, 676750830,
676747254, 676715628, 676750592, 676695666, 676736218, 676740434, 676757962, 676744012, 676711864, 676736224, 676783762, 676747920, 676724260, 676734448, 676768392, 676729538, 676758568, 676769676, 676719110, 676713670, 676735390, 676788656, 676770818, 676785906, 676775798,
676779860, 676758704, 676720972, 676731676, 676711260, 676757814, 676734244, 676794674, 676766700, 676745538, 676704636, 676792164, 676772018, 676744444, 676763520, 676777066, 676753556, 676715534, 676792844, 676787874, 676711862, 676741842, 676762750, 676740302, 676708404,
676768376, 676786698, 676707082, 676769592, 676707270, 676713004, 676790174, 676777926, 676729646, 676700870, 676704334, 676732174, 676703960, 676725730, 676783190, 676737902, 676741266, 676766606, 676793694, 676772608, 676715764, 676726040, 676774522, 676702342, 676704216,
676777030, 676716232, 676708922, 676768966, 676745866, 676708626, 676791578, 676741620, 676779472, 676778702, 676755022, 676789858, 676769720, 676725060, 676718610, 676784964, 676761418, 676752448, 676747528, 676759360, 676790556, 676708734, 676724258, 676707418, 676727068,
676728110, 676698320, 676760996, 676785448, 676791592, 676712672, 676785170, 676774912, 676723570, 676792562, 676764886, 676757960, 676792052, 676729720, 676743752, 676730596, 676718656, 676770508, 676709532, 676737930, 676778068, 676779012, 676752146, 676710486, 676700954,
676738968, 676708070, 676758372, 676770738, 676776746, 676731936, 676771240, 676738096, 676719644, 676764784, 676777598, 676791974, 676762846, 676765708, 676713222, 676788078, 676729990, 676759502, 676774868, 676788582, 676790340, 676750354, 676772640, 676751826, 676702920,
676745610, 676751808, 676716438, 676763164, 676726314, 676743776, 676739078, 676783802, 676704218, 676741592, 676757120, 676778724, 676791692, 676747012, 676704106, 676733026, 676722816, 676762776, 676788692, 676733426, 676705388, 676789872, 676704912, 676734014, 676720848,
676706878, 676734784, 676715018, 676766468, 676739904, 676742222, 676779618, 676754606, 676708330, 676739502, 676727758, 676761070, 676756520, 676710730, 676778844, 676737118, 676756602, 676699166, 676776748, 676768502, 676793838, 676707414, 676705474, 676780014, 676753696,
676707712, 676774266, 676776780, 676705730, 676720640, 676791750, 676715640, 676762910, 676788502, 676789894, 676737582, 676707948, 676784750, 676789838, 676737552, 676713746, 676707248, 676699990, 676728152, 676747328, 676759030, 676705002, 676718828, 676732298, 676768188,
676742626, 676740134, 676785172, 676734264, 676776184, 676784932, 676706246, 676699774, 676701166, 676782628, 676741114, 676780152, 676705332, 676698648, 676754834, 676740948, 676786224, 676720252, 676704162, 676707052, 676771606, 676791694, 676782792, 676722818, 676707624,
676713380, 676754178, 676771254, 676775236, 676732918, 676753638, 676755002, 676744078, 676766586, 676709452, 676779924, 676772340, 676745536, 676792736, 676769326, 676702990, 676770044, 676774038, 676719978, 676747010, 676774236, 676748302, 676786738, 676703170, 676719134,
676721316, 676758622, 676793626, 676715838, 676704034, 676702984, 676723568, 676777718, 676764656, 676792226, 676716522, 676769914, 676770984, 676730838, 676743554, 676727676, 676722866, 676779134, 676703678, 676773416, 676744014, 676748724, 676779238, 676793342, 676764116,
676765576, 676739272, 676763526, 676759956, 676739830, 676775198, 676792508, 676775410, 676763786, 676794132, 676732750, 676785898, 676712050, 676730226, 676785994, 676717130, 676792094, 676754214, 676787050, 676774842, 676706206, 676772440, 676795036, 676793160, 676755978,
676746680, 676724514, 676791572, 676734418, 676768998, 676772636, 676733862, 676735942, 676754798, 676704516, 676711842, 676763436, 676783800, 676765296, 676790316, 676716030, 676701212, 676745680, 676783180, 676759840, 676786740, 676705852, 676728592, 676773074, 676769786,
676781748, 676775706, 676716328, 676721612, 676783192, 676727892, 676723028, 676733060, 676738120, 676756454, 676704258, 676791780, 676769794, 676768424, 676741154, 676770194, 676779136, 676700412, 676751040, 676728946, 676768490, 676704866, 676729854, 676761872, 676713386,
676792492, 676794094, 676794952, 676779010, 676709942, 676776430, 676790714, 676744778, 676735574, 676774160, 676790692, 676723876, 676738232, 676784862, 676698912, 676746656, 676760252, 676700480, 676735812, 676770150, 676765322, 676778152, 676701552, 676782546, 676705926,
676711028, 676755430, 676703014, 676719404, 676780026, 676739566, 676703226, 676787366, 676758376, 676753130, 676697326, 676734340, 676778070, 676733788, 676791278, 676784610, 676733522, 676749430, 676763538, 676767846, 676781082, 676761866, 676786894, 676756202, 676711200,
676751134, 676704302, 676773270, 676729022, 676758718, 676767658, 676794458, 676788848, 676719214, 676775326, 676731436, 676792342, 676761562, 676722464, 676733972, 676750942, 676707378, 676722870, 676785996, 676746828, 676777596, 676727088, 676768982, 676722684, 676702320,
676784106, 676703008, 676789832, 676706192, 676706570, 676724842, 676742938, 676717554, 676776360, 676707298, 676697736, 676748806, 676769330, 676784680
